# Selenocompound metabolism - Actinomyces respiraculi
KEGG pathway arep00450
Organism: Actinomyces respiraculi (Prokaryotes > Bacteria > Actinomycetota > Actinomyces)
Derived from the reference map by orthology, which does not show that the pathway is active here.
Class: Metabolism > Metabolism of other amino acids

Reactions
L-Selenocysteine => L-Alanine + Hydrogen selenide. L-Selenocysteine + Reduced acceptor <=> Hydrogen selenide + L-Alanine + Acceptor (R03599, EC 4.4.1.16). Catalysed by cysteine desulfurase / selenocysteine lyase: ID810_05450.
L-Selenocysteine => L-Selenocystathionine. O-Phosphorylhomoserine + L-Selenocysteine <=> L-Selenocystathionine + Orthophosphate (R04944, EC 2.5.1.48). Catalysed by cystathionine gamma-synthase: ID810_00575.
L-Selenocystathionine => Selenohomocysteine. L-Selenocystathionine + H2O <=> Selenohomocysteine + Ammonia + Pyruvate (R04941, EC 4.4.1.13). Catalysed by cysteine-S-conjugate beta-lyase: ID810_08425.
Selenohomocysteine => L-Selenomethionine. Selenohomocysteine + 5-Methyltetrahydropteroyltri-L-glutamate <=> L-Selenomethionine + Tetrahydropteroyltri-L-glutamate (R09365, EC 2.1.1.14). Catalysed by 5-methyltetrahydropteroyltriglutamate--homocysteine methyltransferase: ID810_05165.
L-Selenomethionine => Selenomethionyl-tRNA(Met). ATP + L-Selenomethionine + tRNA(Met) <=> AMP + Diphosphate + Selenomethionyl-tRNA(Met) (R04773, EC 6.1.1.10). Catalysed by methionyl-tRNA synthetase: ID810_01290.
L-Selenocysteine => L-Selenocystathionine. O-Succinyl-L-homoserine + L-Selenocysteine <=> L-Selenocystathionine + Succinate (R04946, EC 2.5.1.48). Catalysed by cystathionine gamma-synthase: ID810_00575.
Selenite => Hydrogen selenide. Hydrogen selenide + 3 NADP+ + 3 H2O <=> Selenite + 3 NADPH + 5 H+ (R03596, EC 1.8.1.9). Catalysed by thioredoxin reductase (NADPH): trxB (ID810_12160).
Methylselenic acid => Methaneselenol. 2 NADPH + 2 H+ + Methylselenic acid <=> 2 NADP+ + 2 H2O + Methaneselenol (R09372, EC 1.8.1.9). Catalysed by thioredoxin reductase (NADPH): trxB.
